Pathway: Bacterial chemotaxis - Halomonas chromatireducens
KEGG pathway hco02030
Organism: Halomonas chromatireducens (Prokaryotes > Bacteria > other Gammaproteobacteria > Halomonas)
The steps and any description are KEGG's general ones. This genome's genes are matched to them by orthology.
Class: Cellular Processes > Cell motility

Interactions and regulation (reference wiring, genes placed by orthology)
- cheA activates cheY and cheB/cheR2_1/cheR2_2 by phosphorylation.
- cheB/cheR2_1/cheR2_2 activates and inhibits tsr_1 group (tsr_1, tsr_2, mcp1, tar_1, tar_2, trg_1, trg_2, tap_3, tap_5, tap_1, tar_3, tsr_3, trg_3) and tar_4/aer by demethylation.
- tar_4/aer activates the complex of cheW + cheA.
- tsr_1 group activates the complex of cheW + cheA.
- cheY acts indirectly on the complex of fliN + fliM + fliG_2.
- The complex of fliN + fliM + fliG_2 acts indirectly on the complex of pomA/motA + motB_1/motB_2/motB_3.
- cheR/cheR2_1/cheR2_2 activates and inhibits tsr_1 group and tar_4/aer by methylation.
- fliN inhibits cheY by dephosphorylation.
- D-Ribose activates rbsB.
- Serine activates tap_1 group (tap_1, tar_3, tsr_3, trg_3).
- tap_1 group activates the complex of cheW + cheA.

Genes
- cheR (LOKO_02764): Chemotaxis protein methyltransferase [K00575; EC 2.1.1.80]
- fliG_2 (LOKO_03667): flagellar motor switch protein FliG [K02410]
- fliM (LOKO_03673): flagellar motor switch protein FliM [K02416]
- fliN (LOKO_03674): flagellar motor switch protein FliN [K02417]
- pomA (LOKO_02751): chemotaxis protein MotA [K02556]
- motA (LOKO_02771): chemotaxis protein MotA [K02556]
- motB_1 (LOKO_02750): chemotaxis protein MotB [K02557]
- motB_2 (LOKO_02770): chemotaxis protein MotB [K02557]
- motB_3 (LOKO_03656): chemotaxis protein MotB [K02557]
- tsr_1 (LOKO_00209): methyl-accepting chemotaxis protein [K03406]
- tsr_2 (LOKO_01487): methyl-accepting chemotaxis protein [K03406]
- mcp1 (LOKO_02135): methyl-accepting chemotaxis protein [K03406]
- tar_1 (LOKO_02251): methyl-accepting chemotaxis protein [K03406]
- tar_2 (LOKO_02559): methyl-accepting chemotaxis protein [K03406]
- trg_1 (LOKO_02766): methyl-accepting chemotaxis protein [K03406]
- trg_2 (LOKO_02788): methyl-accepting chemotaxis protein [K03406]
- tap_3 (LOKO_03235): methyl-accepting chemotaxis protein [K03406]
- tap_5 (LOKO_03540): methyl-accepting chemotaxis protein [K03406]
- cheA (LOKO_02769): Chemotaxis protein CheA [K03407; EC 2.7.13.3]
- cheW (LOKO_02768): purine-binding chemotaxis protein CheW [K03408]
- cheB (LOKO_02763): Chemotaxis response regulator protein-glutamate methylesterase [K03412; EC 3.1.1.61, 3.5.1.44]
- cheY (LOKO_02761): two-component system, chemotaxis family, chemotaxis protein CheY [K03413]
- tar_4 (LOKO_02765): aerotaxis receptor [K03776]
- aer (LOKO_03483): aerotaxis receptor [K03776]
- tap_1 (LOKO_00336): methyl-accepting chemotaxis protein I, serine sensor receptor [K05874]
- tar_3 (LOKO_02762): methyl-accepting chemotaxis protein I, serine sensor receptor [K05874]
- tsr_3 (LOKO_02767): methyl-accepting chemotaxis protein I, serine sensor receptor [K05874]
- trg_3 (LOKO_03649): methyl-accepting chemotaxis protein I, serine sensor receptor [K05874]
- rbsB (LOKO_02429): D-ribose-binding periplasmic protein precursor [K10439]
- cheR2_1 (LOKO_00619): Chemotaxis protein methyltransferase Cher2 [K13924; EC 2.1.1.80, 3.1.1.61]
- cheR2_2 (LOKO_03091): Chemotaxis protein methyltransferase Cher2 [K13924; EC 2.1.1.80, 3.1.1.61]
